Organism: Mus musculus (translated from human by orthology)
Evidence: text mining, prediction, high-throughput screens or automatic expansion of pathway diagrams; not curated as such by hand

Text-mined or predicted regulation:
1. Prrt2 (Proline-rich transmembrane protein 2) acts on [this gene product] [RLIMS-P; PMID 19095658]
2. Ncoa1 (Nuclear receptor coactivator 1) induces transcription of [this gene product] [ExTRI; PMID 16455805, 17429319, 18299335, 19077665, 23179081]
3. Esr1 (Estrogen receptor) induces transcription of [this gene product] [ExTRI; PMID 15358113, 15499176, 18299335]
4. Cebpg (CCAAT/enhancer-binding protein gamma) induces transcription of [this gene product] [ExTRI; PMID 12542705, 12695546]
5. Ncor1 induces transcription of [this gene product] [ExTRI; PMID 12072427, 19934400]
6. Nr0b2 (Nuclear receptor subfamily 0 group B member 2) induces transcription of [this gene product] [ExTRI; PMID 16455805, 22982774]
7. Bhlhe40 (Class E basic helix-loop-helix protein 40) induces transcription of [this gene product] [ExTRI; PMID 22728071]
8. Foxa1 (Hepatocyte nuclear factor 3-alpha) regulates transcription of [this gene product] [PAZAR, DoRothEA confidence D; PMID 15100175]
9. Hr induces transcription of [this gene product] [ExTRI; PMID 23845848]
10. Ncoa2 (Nuclear receptor coactivator 2) induces transcription of [this gene product] [ExTRI; PMID 18299335]
11. Nr2f1 induces transcription of [this gene product] [ExTRI; PMID 9917326]
12. Nr2f2 (COUP transcription factor 2) induces transcription of [this gene product] [ExTRI; PMID 15523048]
13. Onecut1 (Hepatocyte nuclear factor 6) induces transcription of [this gene product] [ExTRI; PMID 23291635]
14. Thra (Thyroid hormone receptor alpha) induces transcription of [this gene product] [ExTRI; PMID 12130689]
15. Tp53 (Cellular tumor antigen p53) induces transcription of [this gene product] [ExTRI, PAZAR, DoRothEA confidence D; PMID 23536728]
16. Transcription factors without a cited paper, each regulates transcription of [this gene product]: Ctcf, Fos, Gata3, Stat1, Tfap2c [PAZAR, DoRothEA confidence D]
17. Phosphorylation at Ser421 by Prrt2 [RLIMS-P; PMID 19095658]

Target: Cyp3a11
Identifier: Q64459
Protein name: Cytochrome P450 3A11